Organism: Rattus norvegicus (translated from human by orthology)
Evidence: text mining, prediction, high-throughput screens or automatic expansion of pathway diagrams; not curated as such by hand

Text-mined or predicted regulation:
1. E2f4 regulates transcription of [this gene product] [HTRIdb, PAZAR, DoRothEA confidence D; PMID 17531812]
2. Transcription factors without a cited paper, each regulates transcription of [this gene product]: A0A8I5ZMQ8, Esr1, Ets1, Fos, Foxa1, Gata2, Gata3, Mitf, Spi1, Tfap2c [PAZAR, DoRothEA confidence D]; Arid2, Kmt2a [ARACNe-GTEx, ReMap, DoRothEA confidence C]; Arid3a, Brf2, Creb1, Crem, Erg, Etv4, Fli1, Foxp2, Hnf4g, Klf1, Mxi1, Nfe2, Nrf1, Sp1, Sp4, Tbp, Tfdp1, Yy1 [ReMap, DoRothEA confidence D]; E2f6 [JASPAR, ReMap, DoRothEA confidence C]; Egr1, Hnf4a, Tp53 [PAZAR, ReMap, DoRothEA confidence B]; Maff [ENCODE-proximal]

Target: Zcchc2
Identifier: A0A0H2UHB2